Histidine metabolism in Chloroherpeton thalassium ATCC 35110
Subsystem of EMBL GEMs Chloroherpeton thalassium ATCC 35110, a genome-scale metabolic model of Chloroherpeton thalassium ATCC 35110. It holds 10 reactions and 10 genes.
The model file names no subsystems; reactions are grouped by the subsystem or pathway that their identifiers have in BiGG, VMH, KEGG or MetaCyc, so a group may be only a fragment of its pathway.

1. Phosphoribosylpyrophosphate synthetase, EC 2.7.6.1
   ATP + Alpha-D-Ribose 5-phosphate ⇌ AMP + H+ + 5-Phospho-alpha-D-ribose 1-diphosphate  (cytosol)
   Genes: WP_012500818.1

2. ATP phosphoribosyltransferase, EC 2.4.2.17
   ATP + 5-Phospho-alpha-D-ribose 1-diphosphate → Diphosphate + 1-(5-Phosphoribosyl)-ATP  (cytosol)
   Genes: WP_012499135.1

3. Phosphoribosyl-ATP pyrophosphatase, EC 3.6.1.31
   H2O + 1-(5-Phosphoribosyl)-ATP → H+ + Diphosphate + 1-(5-Phosphoribosyl)-AMP  (cytosol)
   Genes: WP_012500421.1

4. Phosphoribosyl-AMP cyclohydrolase, EC 3.5.4.19
   H2O + 1-(5-Phosphoribosyl)-AMP → 1-(5-Phosphoribosyl)-5-[(5-phosphoribosylamino)methylideneamino]imidazole-4-carboxamide  (cytosol)
   Genes: WP_012500421.1

5. 1-(5-phosphoribosyl)-5-[(5-phosphoribosylamino)methylideneamino)imidazole-4-carboxamide isomerase, EC 5.3.1.16
   1-(5-Phosphoribosyl)-5-[(5-phosphoribosylamino)methylideneamino]imidazole-4-carboxamide ⇌ 5-[(5-phospho-1-deoxyribulos-1-ylamino)methylideneamino]-1-(5-phosphoribosyl)imidazole-4-carboxamide  (cytosol)
   Genes: WP_012499948.1

6. Imidazole-glycerol-3-phosphate synthase, EC 4.1.3.-
   L-Glutamine + 5-[(5-phospho-1-deoxyribulos-1-ylamino)methylideneamino]-1-(5-phosphoribosyl)imidazole-4-carboxamide → 5-Amino-1-(5-Phospho-D-ribosyl)imidazole-4-carboxamide + D-erythro-1-(Imidazol-4-yl)glycerol 3-phosphate + L-Glutamate + H+  (cytosol)
   Genes: WP_012498655.1 and WP_012499947.1

7. Imidazoleglycerol-phosphate dehydratase, EC 4.2.1.19
   D-erythro-1-(Imidazol-4-yl)glycerol 3-phosphate → H2O + 3-(Imidazol-4-yl)-2-oxopropyl phosphate  (cytosol)
   Genes: WP_012500404.1

8. Histidinol-phosphate transaminase, EC 2.6.1.9
   L-Glutamate + 3-(Imidazol-4-yl)-2-oxopropyl phosphate → 2-Oxoglutarate + L-Histidinol phosphate  (cytosol)
   Genes: WP_012498713.1

9. Histidinol-phosphatase, EC 3.1.3.15
   H2O + L-Histidinol phosphate → L-Histidinol + Phosphate  (cytosol)
   Genes: WP_012499051.1 or WP_012500404.1

10. Histidinol dehydrogenase, EC 1.1.1.23
   H2O + L-Histidinol + 2 Nicotinamide adenine dinucleotide → 3 H+ + L-Histidine + 2 Nicotinamide adenine dinucleotide - reduced  (cytosol)
   Genes: WP_012498787.1

Genes: WP_012499135.1, WP_012498787.1, WP_012499051.1, WP_012500404.1, WP_012498713.1, WP_012498655.1, WP_012499947.1, WP_012500421.1, WP_012499948.1, WP_012500818.1